Organism: Brachypodium distachyon
Source: BrachypodiumCyc table of 20230103 (computationally predicted pathway/genome database)

Steps:
1. pyruvate + NADH + H+ <=> (S)-lactate + NAD+ (EC 1.1.1.27)
   enzyme: L-lactate dehydrogenase, encoded by Bradi3g15560

Genes (1): Bradi3g15560

Pathway name: pyruvate fermentation to (S)-lactate

Identifier: PWY-5481
Synonyms: pyruvic acid fermentation to L-lactic acid
Pathway class: Pyruvate Fermentation to Lactate
Evidence in the reference record: computational

Summary (from the reference record of this pathway):
Pyruvate, the final product of glycolysis, is often converted to lactate in the absence of oxygen. The reaction helps the organism alleviate excess of reducing power in the form of NADH. The enzyme catalyzing this reaction, lactate dehydrogenase, is found in most organisms, including both prokaryotes and eukaryotes. Although there is evidence for protein with similarity to lactate dehydrogenase in Arabidopsis, the biochemical activity and biological importance of this enzyme has not been characterized in this species. But, there is evidence that lactose dehydrogenase transcripts are up-regulated in other plant species, such as tomato, under anoxic conditions. An accompanying rise in lactate dehydrogenase activity occurs under these conditions [PMID 9426593]. pyruvate, the final product of glycolysis, is often converted to lactate in the absence of oxygen. The reaction helps the organism alleviate excess of reducing power in the form of NADH. The enzyme catalyzing this reaction, lactate dehydrogenase, is found in most organisms, including both prokaryotes and eukaryotes.
